Chorismate biosynthesis in Methylophaga frappieri

Class: Metabolic intermediate biosynthesis. Proteins placed by automatic annotation (unreviewed entries).

Sub-pathway: chorismate from D-erythrose 4-phosphate and phosphoenolpyruvate
Step 1 of 7: 3-deoxy-7-phosphoheptulonate synthase (EC 2.5.1.54). Genes: Q7C_1102 (I1YH64)
  D-erythrose 4-phosphate + phosphoenolpyruvate + H2O = 7-phospho-2-dehydro-3-deoxy-D-arabino-heptonate + phosphate [RHEA:14717]
Step 2 of 7: 3-dehydroquinate synthase (EC 4.2.3.4). Genes: aroB (Q7C_1783, I1YJ31)
  7-phospho-2-dehydro-3-deoxy-D-arabino-heptonate = 3-dehydroquinate + phosphate [RHEA:21968]
Step 3 of 7: 3-dehydroquinate dehydratase (EC 4.2.1.10). Genes: aroQ (Q7C_1820, I1YJ68)
  3-dehydroquinate = 3-dehydroshikimate + H2O [RHEA:21096]
Step 4 of 7: shikimate dehydrogenase (NADP(+)) (EC 1.1.1.25). Genes: aroE (Q7C_1225, I1YHI2)
  shikimate + NADP(+) = 3-dehydroshikimate + NADPH + H(+) [RHEA:17737]
Step 5 of 7: shikimate kinase (EC 2.7.1.71). Genes: aroK (Q7C_1784, I1YJ32)
  shikimate + ATP = 3-phosphoshikimate + ADP + H(+) [RHEA:13121]
Step 6 of 7: 3-phosphoshikimate 1-carboxyvinyltransferase (EC 2.5.1.19). Genes: aroA (Q7C_464, I1YFE6)
  3-phosphoshikimate + phosphoenolpyruvate = 5-O-(1-carboxyvinyl)-3-phosphoshikimate + phosphate [RHEA:21256]
Step 7 of 7: chorismate synthase (EC 4.2.3.5). Genes: aroC (Q7C_1703, I1YIV7)
  5-O-(1-carboxyvinyl)-3-phosphoshikimate = chorismate + phosphate [RHEA:21020]
